# Starch and sucrose metabolism - Vicugna pacos (alpaca)
KEGG pathway vpc00500
Organism: Vicugna pacos (alpaca) (Eukaryotes > Animals > Mammals > Artiodactyla)
Genes are placed on KEGG's reference pathway by orthology. The organism may not use every step.
Class: Metabolism > Carbohydrate metabolism

Glycogen biosynthesis, glucose-1P => glycogen/starch (module M00854, complete in this genome):
Step 1: D-Glucose 1-phosphate => UDP-glucose. UTP + D-Glucose 1-phosphate <=> Diphosphate + UDP-glucose (R00289, EC 2.7.7.9). Catalysed by UTP--glucose-1-phosphate uridylyltransferase: UGP2 (102534067).
Step 2: UDP-glucose => Amylose. UDP-glucose + Amylose <=> UDP + Amylose (R00292, EC 2.4.1.11). Catalysed by glycogen synthase: GYS2 (102524906), GYS1 (102542710); glycogenin: GYG1 (102525671), GYG2 (102542987).
Step 3: From the substrate of step 1: D-Glucose 1-phosphate => ADP-glucose. Reaction R00948. No gene is listed for this step.
Step 4: ADP-glucose => Amylose. Reaction R02421. No gene is listed for this step.
Step 5: Amylose <=> Starch (R02110, EC 2.4.1.18). Catalysed by 1,4-alpha-glucan branching enzyme: GBE1 (102536372).

Glycogen degradation, glycogen => glucose-6P (module M00855, complete in this genome):
Step 1: Starch => D-Glucose 1-phosphate. Starch + Orthophosphate <=> Amylose + D-Glucose 1-phosphate (R02111, EC 2.4.1.1). Catalysed by glycogen phosphorylase: PYGB (102534323), PYGL (102538389), PYGM (102542431); glycogen debranching enzyme: AGL (102534130).
Step 2: D-Glucose 1-phosphate <=> D-Glucose 6-phosphate (R08639, EC 5.4.2.2). Catalysed by phosphoglucomutase: PGM1 (102536981).

Further reactions:
- D-Glucose => D-Glucose 6-phosphate. ATP + D-Glucose <=> ADP + D-Glucose 6-phosphate (R00299, EC 2.7.1.1, 2.7.1.2). Catalysed by hexokinase: HK1 (102530131), HK3 (102532150), HK2 (102538146), HKDC1 (102539927); glucokinase: GCK (102535882).
- D-Glucose 6-phosphate => D-Glucose. D-Glucose 6-phosphate + H2O <=> D-Glucose + Orthophosphate (R00303, EC 3.1.3.9). Catalysed by glucose-6-phosphatase: G6PC2 (102528591), G6PC1 (102534045), G6PC3 (102540300).
- D-Glucose 6-phosphate <=> D-Fructose 6-phosphate (R00771, EC 5.3.1.9). Catalysed by glucose-6-phosphate isomerase: GPI (102541531).
- D-Glucose 1-phosphate => alpha-D-Glucose 1,6-bisphosphate. 3-Phospho-D-glyceroyl phosphate + D-Glucose 1-phosphate <=> 3-Phospho-D-glycerate + alpha-D-Glucose 1,6-bisphosphate (R01660, EC 2.7.1.106). Catalysed by glucose-1,6-bisphosphate synthase: PGM2L1 (102525770).
- Cellobiose => D-Glucose. Cellobiose + H2O <=> 2 D-Glucose (R00306, EC 3.2.1.21). Catalysed by beta-glucosidase: 102526703.
- Cellodextrin => Cellobiose + D-Glucose. Cellodextrin + (n-2) H2O <=> (n-2) D-Glucose + Cellobiose (R02887, EC 3.2.1.21). Catalysed by beta-glucosidase: 102526703.
- Starch => D-Glucose. Starch + H2O <=> D-Glucose + Starch (R01790, EC 3.2.1.3). Catalysed by maltase-glucoamylase: MGAM (102541896), MGAM2 (102542147).
- Starch <=> Dextrin + Maltose (R02112, EC 3.2.1.1). Catalysed by alpha-amylase: 102539440.
- Maltose => D-Glucose. Maltose + H2O <=> 2 D-Glucose (R00028, EC 3.2.1.20). Catalysed by maltase-glucoamylase: MGAM, MGAM2; lysosomal alpha-glucosidase: GAA (102525500); neutral alpha-glucosidase C: GANC (102530693).
- Dextrin => D-Glucose. Dextrin + H2O <=> D-Glucose + Dextrin (R01791, EC 3.2.1.10, 3.2.1.3). Catalysed by sucrase-isomaltase: SI (102527278); maltase-glucoamylase: MGAM, MGAM2.
- Maltodextrin => Maltose. Maltodextrin + H2O <=> Maltose (R11262, EC 3.2.1.1). Catalysed by alpha-amylase: 102539440.
- UDP-glucose => D-Glucose 1-phosphate. UDP-glucose + H2O <=> UMP + D-Glucose 1-phosphate (R00287, EC 3.6.1.9). Catalysed by ectonucleotide pyrophosphatase/phosphodiesterase family member 1/3: ENPP1 (102535302), ENPP3 (102537612).
- Sucrose => D-Glucose + D-Fructose. Sucrose + H2O <=> D-Fructose + D-Glucose (R00801, EC 3.2.1.10, 3.2.1.20, 3.2.1.48). Catalysed by sucrase-isomaltase: SI; maltase-glucoamylase: MGAM, MGAM2; lysosomal alpha-glucosidase: GAA; neutral alpha-glucosidase C: GANC.
- D-Fructose => D-Fructose 6-phosphate. ATP + D-Fructose <=> ADP + D-Fructose 6-phosphate (R00760, EC 2.7.1.1). Catalysed by hexokinase: HK1, HK3, HK2, HKDC1.
- Isomaltose => D-Glucose. Isomaltose + H2O <=> alpha-D-Glucose + D-Glucose (R01718, EC 3.2.1.10). Catalysed by sucrase-isomaltase: SI.
- beta-D-Glucoside => D-Glucose. beta-D-Glucoside + H2O <=> D-Glucose + ROH (R03527, EC 3.2.1.21). Catalysed by beta-glucosidase: 102526703.

Other genes on the map:
- PGM2 (102538094): phosphoglucomutase-2 isoform X1 [K15779; EC 5.4.2.2, 5.4.2.7]

Modules complete in this genome:
- Glycogen degradation, glycogen => glucose-6P (M00855)
- Glycogen biosynthesis, glucose-1P => glycogen/starch (M00854)
